One subsystem of AGORA2 Enterococcus faecalis KB1, a genome-scale metabolic model of Enterococcus faecalis KB1, version 2.01: 12 reactions and 14 genes.

1. S-adenosylhomocysteine nucleosidase reversible, EC 3.2.2.9
   S-Adenosyl-L-homocysteine + Water <-> Adenine + S-Ribosyl-L-homocysteine  (cytosol)
   Genes: Enterococcus_faecalis_KB1__.RAST.CDS.2643 and Enterococcus_faecalis_KB1__.RAST.CDS.2643

2. S-ribosylhomocysteine cleavage enzyme, EC 4.4.1.21
   S-Ribosyl-L-homocysteine -> 4,5-dihydroxy-2,3-pentanedione + L-homocysteine  (cytosol)
   Genes: Enterococcus_faecalis_KB1__.RAST.CDS.1658

3. Cystathionine Beta-Synthase, EC 4.2.1.22
   L-homocysteine + L-serine -> L-cystathionine + Water  (cytosol)
   Genes: Enterococcus_faecalis_KB1__.RAST.CDS.2811

4. Cystathionine G-Lyase, EC 4.4.1.1
   L-cystathionine + Water -> 2-Oxobutanoate + L-cysteine + Ammonium  (cytosol)
   Genes: Enterococcus_faecalis_KB1__.RAST.CDS.2810

5. Cysteine Desulfhydrase, EC 4.4.1.1
   L-cysteine + Water -> Hydrogen sulfide + Ammonium + Pyruvate  (cytosol)
   Genes: Enterococcus_faecalis_KB1__.RAST.CDS.2810 or (Enterococcus_faecalis_KB1__.RAST.CDS.323 or Enterococcus_faecalis_KB1__.RAST.CDS.2834)

6. cysteine synthase, EC 2.5.1.47
   O-Acetyl-L-serine + Hydrogen sulfide -> Acetate + L-cysteine + proton  (cytosol)
   Genes: Enterococcus_faecalis_KB1__.RAST.CDS.1977

7. cysteine synthase (Thiosulfate), EC 2.5.1.47
   O-Acetyl-L-serine + Reduced thioredoxin + thiosulfate(2-) <-> Acetate + L-cysteine + proton + Sulfite + Oxidized thioredoxin  (cytosol)
   Genes: Enterococcus_faecalis_KB1__.RAST.CDS.1977

8. L-methionine-S-oxide reductase, reversible, EC 1.8.4.13, 1.8.4.14
   L-Methionine Sulfoxide + Reduced thioredoxin <-> Water + L-methionine + Oxidized thioredoxin  (cytosol)
   Genes: Enterococcus_faecalis_KB1__.RAST.CDS.2071

9. Methionine Adenosyltransferase, EC 2.5.1.6
   ATP + Water + L-methionine -> S-Adenosyl-L-methionine + hydrogenphosphate + Diphosphate  (cytosol)
   Genes: Enterococcus_faecalis_KB1__.RAST.CDS.1207

10. cystathionine b-lyase, EC 4.4.1.8
   L-cystathionine + Water -> L-homocysteine + Ammonium + Pyruvate  (cytosol)
   Genes: Enterococcus_faecalis_KB1__.RAST.CDS.2834 or Enterococcus_faecalis_KB1__.RAST.CDS.323

11. Serine acetyltransferase (EC 2.3.1.30)
   Acetyl-CoA + L-serine -> O-Acetyl-L-serine + Coenzyme A  (cytosol)
   Genes: Enterococcus_faecalis_KB1__.RAST.CDS.418

12. L-Serine Ammonia-Lyase Ec:4.3.1.17
   L-serine -> Ammonium + Pyruvate  (cytosol)
   Genes: (Enterococcus_faecalis_KB1__.RAST.CDS.469 or Enterococcus_faecalis_KB1__.RAST.CDS.810) and (Enterococcus_faecalis_KB1__.RAST.CDS.811 or Enterococcus_faecalis_KB1__.RAST.CDS.468)

Subsystem: Methionine and cysteine metabolism